# Tia1
Organism: Mus musculus (translated from human by orthology)
Identifier: P52912
Protein name: Cytotoxic granule associated RNA binding protein TIA1

Regulation collected from pathway and interaction resources:
Fastk activates Tia1 [HPRD, PhosphoPoint, SPIKE, Wang; PMID 7544399, 16189514]
Ar (Androgen receptor) regulates transcription of Tia1 [HTRIdb; PMID 20610535]
Foxp3 (Forkhead box protein P3) regulates transcription of Tia1 [HTRIdb; PMID 20554955]